One subsystem of EMBL GEMs Immundisolibacter cernigliae TR3 2, a genome-scale metabolic model of Immundisolibacter cernigliae TR3 2: 7 reactions and 5 genes.
The model file names no subsystems; reactions are grouped by the subsystem or pathway that their identifiers have in BiGG, VMH, KEGG or MetaCyc, so a group may be only a fragment of its pathway.

reaction | equation | compartment | EC | gene rule | PMID
4 hydroxyphenylacetate 3 monooxygenase FADH2 | Flavin adenine dinucleotide reduced + O2 + 4-Hydroxyphenylacetate => Flavin adenine dinucleotide oxidized + H2O + 3-4-Dihydroxyphenylacetate | cytosol | 1.14.14.9 | WP_068804187.1 or WP_068805904.1 | -
3 4 dihydroxyphenylacetate 2 3 dioxygenase | O2 + 3-4-Dihydroxyphenylacetate => H+ + 2-Hydroxy-5-carboxymethylmuconate-Semialdehyde | cytosol | 1.13.11.15 | - | -
4 carboxy 2 hydroxymuconate 6 semialdehyde dehydrogenase | H2O + Nicotinamide adenine dinucleotide + 2-Hydroxy-5-carboxymethylmuconate-Semialdehyde => 2 H+ + Nicotinamide adenine dinucleotide - reduced + 5-Carboxymethyl-2-hydroxymuconate | cytosol | 1.2.1.60 | - | -
4 hydroxyphenylacetate 3 monooxygenase nadh | H+ + Nicotinamide adenine dinucleotide - reduced + O2 + 4-Hydroxyphenylacetate => H2O + Nicotinamide adenine dinucleotide + 3-4-Dihydroxyphenylacetate | cytosol | 1.14.14.9 | WP_068804187.1 or WP_068805904.1 | -
5 carboxy 2 oxohept 3 enedioate decarboxylation | H+ + 5-Carboxy-2-oxohept-3-enedioate => CO2 + 2-Hydroxyhepta-2-4-dienedioate | cytosol | - | WP_068803838.1 | -
2hh24dd hydratase | H2O + 2-Hydroxyhepta-2-4-dienedioate => 4-Hydroxy-2-ketopimelate | cytosol | - | WP_068802761.1 | -
4h2kpi Lyase | 4-Hydroxy-2-ketopimelate => Pyruvate + Succinic semialdehyde | cytosol | 4.1.2.52 | WP_083214948.1 | -

Subsystem: 4 hydroxyphenylacetate catabolism